One subsystem of EMBL GEMs Lactobacillus mellis Hon2, a genome-scale metabolic model of Lactobacillus mellis Hon2: 10 reactions and 8 genes.
The model file names no subsystems; reactions are grouped by the subsystem or pathway that their identifiers have in BiGG, VMH, KEGG or MetaCyc, so a group may be only a fragment of its pathway.

1. Acetate kinase, EC 2.7.2.15
   Acetate + ATP <-> Acetyl phosphate + ADP  (cytosol)
   Genes: WP_045923393.1

2. Phosphotransacetylase, EC 2.3.1.8
   Acetyl-CoA + Phosphate <-> Acetyl phosphate + CoA  (cytosol)
   Genes: WP_045922989.1

3. D-Lactaldehyde NAD+ oxidoreductase (glutathione-formylating)
   Reduced glutathione + D-Lactaldehyde + NAD+ <-> H+ + (R)-S-Lactoylglutathione + NADH  (cytosol)

4. D-lactate dehydrogenase, EC 1.1.1.28
   D-Lactate + NAD+ <-> H+ + NADH + Pyruvate  (cytosol)
   Genes: WP_045921985.1 or WP_045922110.1

5. Pyruvate Oxidase (2)
   H+ + H2O + 1.5 O2 + Phosphate + Pyruvate -> Acetyl phosphate + CO2 + 2 Hydrogen peroxide  (cytosol)
   Genes: WP_045922098.1

6. Pyruvate decarboxylase, EC 4.1.1.1
   H+ + Pyruvate -> Acetaldehyde + CO2  (cytosol)
   Genes: WP_045922550.1

7. Acetaldehyde dehydrogenase (acetylating), EC 1.2.1.10
   Acetaldehyde + CoA + NAD+ <-> Acetyl-CoA + H+ + NADH  (cytosol)
   Genes: WP_052696334.1

8. Acetaldehyde dehydrogenase
   Acetyl-CoA + 2 H+ + 2 NADH -> CoA + Ethanol + 2 NAD+  (cytosol)
   Genes: WP_052696334.1

9. Alcohol dehydrogenase (ethanol), EC 1.1.1.71
   Ethanol + NAD+ <-> Acetaldehyde + H+ + NADH  (cytosol)
   Genes: WP_045922550.1 or WP_045923294.1 or WP_052696334.1

10. Alcohol dehydrogenase  reverse rxn  acetaldehyde   ethanol, EC 1.1.1.71
   Acetaldehyde + H+ + NADH -> Ethanol + NAD+  (cytosol)
   Genes: WP_045922550.1 or WP_052696334.1

Genes: WP_052696334.1, WP_045923393.1, WP_045922550.1, WP_045923294.1, WP_045921985.1, WP_045922110.1, WP_045922098.1, WP_045922989.1

Subsystem: Pyruvate metabolism